Organism: Caloranaerobacter azorensis DSM 13643. Proteins placed by automatic annotation (unreviewed entries).

Member: thymidylate synthase (FAD) (EC 2.1.1.148). Genes: thyX (SAMN02745135_02405, A0A1M5WCE6)
  dUMP + (6R)-5,10-methylene-5,6,7,8-tetrahydrofolate + NADPH + H(+) = dTMP + (6S)-5,6,7,8-tetrahydrofolate + NADP(+) [RHEA:29043]

Pathway: dTTP biosynthesis (pyrimidine metabolism) in Caloranaerobacter azorensis DSM 13643.
